N-acetylmuramate degradation in Candidatus Atelocyanobacterium thalassa isolate ALOHA

Class: Amino-sugar metabolism. Proteins placed by automatic annotation (unreviewed entries).

Member: N-acetylmuramic acid 6-phosphate etherase (EC 4.2.1.126). Genes: murQ (UCYN_12600, D3ER26)
  N-acetyl-D-muramate 6-phosphate + H2O = N-acetyl-D-glucosamine 6-phosphate + (R)-lactate [RHEA:26410]
